GPRASP3
Organism: Homo sapiens
Evidence: text mining, prediction, high-throughput screens or automatic expansion of pathway diagrams; not curated as such by hand
Identifier: Q6PI77
Protein name: G protein-coupled receptor associated sorting protein 3

Text-mined or predicted regulation:
HOXD1 (Homeobox protein Hox-D1) induces transcription of GPRASP3 [ExTRI; PMID 18089774]
Transcription factors without a cited paper, each regulates transcription of GPRASP3: FOS, GATA2 [PAZAR, DoRothEA confidence D]; HES1 [ReMap, DoRothEA confidence D]; USF1, USF2 [ENCODE-proximal]

Intercellular roles and location: intracellular